Toluene degradation - Acinetobacter baylyi
KEGG pathway aci00623
Organism: Acinetobacter baylyi (Prokaryotes > Bacteria > other Gammaproteobacteria > Acinetobacter)
The steps and any description are KEGG's general ones. This genome's genes are matched to them by orthology.
Class: Metabolism > Xenobiotics biodegradation and metabolism

## Toluene degradation, toluene => benzoate (module M00538, partly present)
1) Toluene => Benzyl alcohol. Reaction R02550. No gene is listed for this step.
2) Benzyl alcohol => Benzaldehyde. Benzyl alcohol + NAD+ <=> Benzaldehyde + NADH + H+ (R01763, EC 1.1.1.90). Catalysed by aryl-alcohol dehydrogenase: areB (ACIAD1429), ACIAD1578.
3) Benzaldehyde => Benzoate. Benzaldehyde + NAD+ + H2O <=> Benzoate + NADH + H+ (R01419, EC 1.2.1.28). Catalysed by benzaldehyde dehydrogenase (NAD): areC (ACIAD1430).

## Further reactions
* 3-Hydroxybenzaldehyde => 3-Hydroxybenzoate. 3-Hydroxybenzaldehyde + NAD+ + H2O <=> 3-Hydroxybenzoate + NADH + H+ (R07667, EC 1.2.1.28). Catalysed by benzaldehyde dehydrogenase (NAD): areC.
* 4-Hydroxybenzaldehyde => 4-Hydroxybenzoate. 4-Hydroxybenzaldehyde + NAD+ + H2O <=> 4-Hydroxybenzoate + NADH + H+ (R01293, EC 1.2.1.28). Catalysed by benzaldehyde dehydrogenase (NAD): areC.
* 4-Methylcatechol => 3-Methyl-cis,cis-hexadienedioate. 4-Methylcatechol + Oxygen <=> 3-Methyl-cis,cis-hexadienedioate (R05299, EC 1.13.11.1). Catalysed by catechol 1,2-dioxygenase: catA (ACIAD1442).
* 3-Methyl-cis,cis-hexadienedioate => 4-Methylmuconolactone. 4-Methylmuconolactone <=> 3-Methyl-cis,cis-hexadienedioate (R05300, EC 5.5.1.1). Catalysed by muconate cycloisomerase: catB (ACIAD1446).
* 3-Methyl-cis,cis-hexadienedioate <=> 3-Methylmuconolactone (R09229, EC 5.5.1.1). Catalysed by muconate cycloisomerase: catB.
* 3-Chloro-2-methyldienelactone => 3-Chloro-2-methylmaleylacetate. 3-Chloro-2-methyldienelactone + H2O <=> 3-Chloro-2-methylmaleylacetate (R09220, EC 3.1.1.45). Catalysed by carboxymethylenebutenolidase: ACIAD2677.
* 2-Chloro-5-methyl-cis-dienelactone => 2-Chloro-5-methylmaleylacetate. 2-Chloro-5-methyl-cis-dienelactone + H2O <=> 2-Chloro-5-methylmaleylacetate (R09222, EC 3.1.1.45). Catalysed by carboxymethylenebutenolidase: ACIAD2677.
